Multi-process regulation > TOR (Target Of Rapamycin) signalling > protein kinase (YAK1)
Glycine max, MapMan bin assignment (PLAZA 5.0)

Identifier: 27.10.3
Parent bin: Multi-process regulation > TOR (Target Of Rapamycin) signalling

Genes assigned to this bin (2):
- LOC100786931 (dual specificity protein kinase YAK1 homolog)
- LOC100792777 (dual specificity protein kinase YAK1 homolog)
